# Folate biosynthesis - Sutcliffiella cohnii
KEGG pathway bcoh00790
Organism: Sutcliffiella cohnii (Prokaryotes > Bacteria > Bacilli > Sutcliffiella)
The steps and any description are KEGG's general ones. This genome's genes are matched to them by orthology.
Only part of this genome's gene assignments is listed here.
Class: Metabolism > Metabolism of cofactors and vitamins

PreQ1 biosynthesis, GTP => 7-Aminomethyl-7-deazaguanine (module M00988, complete in this genome)
1) GTP => Formamidopyrimidine nucleoside triphosphate. GTP + H2O <=> Formamidopyrimidine nucleoside triphosphate (R00428, EC 3.5.4.16). Catalysed by GTP cyclohydrolase IA: BC6307_13650.
2) Formamidopyrimidine nucleoside triphosphate => 2,5-Diaminopyrimidine nucleoside triphosphate. Formamidopyrimidine nucleoside triphosphate + H2O <=> 2,5-Diaminopyrimidine nucleoside triphosphate + Formate (R05046, EC 3.5.4.16). Catalysed by GTP cyclohydrolase IA: BC6307_13650.
3) 2,5-Diaminopyrimidine nucleoside triphosphate <=> 2,5-Diamino-6-(5'-triphosphoryl-3',4'-trihydroxy-2'-oxopentyl)-amino-4-oxopyrimidine (R05048, EC 3.5.4.16). Catalysed by GTP cyclohydrolase IA: BC6307_13650.
4) 2,5-Diamino-6-(5'-triphosphoryl-3',4'-trihydroxy-2'-oxopentyl)-amino-4-oxopyrimidine => 7,8-Dihydroneopterin 3'-triphosphate. 7,8-Dihydroneopterin 3'-triphosphate + H2O <=> 2,5-Diamino-6-(5'-triphosphoryl-3',4'-trihydroxy-2'-oxopentyl)-amino-4-oxopyrimidine (R04639, EC 3.5.4.16). Catalysed by GTP cyclohydrolase IA: BC6307_13650.
5) 7,8-Dihydroneopterin 3'-triphosphate => 6-Carboxy-5,6,7,8-tetrahydropterin. Reaction R09959.
6) 6-Carboxy-5,6,7,8-tetrahydropterin => 7-Carboxy-7-carbaguanine. Reaction R10002.
7) 7-Carboxy-7-carbaguanine => 7-Cyano-7-carbaguanine. 2 ATP + Ammonia + 7-Carboxy-7-carbaguanine <=> 2 AMP + 2 Diphosphate + 7-Cyano-7-carbaguanine (R09978, EC 6.3.4.20). Catalysed by 7-cyano-7-deazaguanine synthase: BC6307_09235.
8) 7-Cyano-7-carbaguanine => 7-Aminomethyl-7-carbaguanine. Reaction R07605.

Further reactions
- 7,8-Dihydroneopterin 3'-triphosphate => 7,8-Dihydroneopterin. 7,8-Dihydroneopterin 3'-triphosphate + 3 H2O <=> 7,8-Dihydroneopterin + 3 Orthophosphate (R04620, EC 3.1.3.1). Catalysed by alkaline phosphatase: BC6307_00600.
- 7,8-Dihydroneopterin => 6-(Hydroxymethyl)-7,8-dihydropterin. 7,8-Dihydroneopterin <=> Glycolaldehyde + 6-(Hydroxymethyl)-7,8-dihydropterin (R03504, EC 4.1.2.25). Catalysed by 7,8-dihydroneopterin aldolase/epimerase/oxygenase: BC6307_23435.
- GTP => 2,5-Diamino-6-(5-phospho-D-ribosylamino)pyrimidin-4(3H)-one. GTP + 4 H2O <=> Formate + 2,5-Diamino-6-(5-phospho-D-ribosylamino)pyrimidin-4(3H)-one + 2 Orthophosphate (R00425, EC 3.5.4.25). Catalysed by 3,4-dihydroxy 2-butanone 4-phosphate synthase / GTP cyclohydrolase II: BC6307_13930.
- (8S)-3',8-Cyclo-7,8-dihydroguanosine 5'-triphosphate => Precursor Z. (8S)-3',8-Cyclo-7,8-dihydroguanosine 5'-triphosphate + H2O <=> Precursor Z + Diphosphate (R11372, EC 4.6.1.17). Catalysed by cyclic pyranopterin monophosphate synthase: BC6307_03430.
- Precursor Z => Molybdopterin. Precursor Z + 2 Thiocarboxy-[sulfur-carrier protein] <=> Molybdopterin + 2 Sulfur-carrier protein (R09395, EC 2.8.1.12). Catalysed by molybdopterin synthase catalytic subunit: BC6307_03465.
- 7,8-Dihydroneopterin => 7,8-Dihydroxanthopterin. 7,8-Dihydroneopterin + Oxygen <=> 7,8-Dihydroxanthopterin + Formate + Glycolaldehyde (R11037, EC 1.13.11.81). Catalysed by 7,8-dihydroneopterin aldolase/epimerase/oxygenase: BC6307_23435.
- 7,8-Dihydroneopterin <=> 7,8-Dihydromonapterin (R11073, EC 5.1.99.8). Catalysed by 7,8-dihydroneopterin aldolase/epimerase/oxygenase: BC6307_23435.
- 4-Amino-4-deoxychorismate => 4-Aminobenzoate. 4-Amino-4-deoxychorismate <=> 4-Aminobenzoate + Pyruvate (R05553, EC 4.1.3.38). Catalysed by 4-amino-4-deoxychorismate lyase: BC6307_23425.

Modules complete in this genome
- PreQ1 biosynthesis, GTP => 7-Aminomethyl-7-deazaguanine (M00988)
